Organism: Agromyces seonyuensis. Proteins placed by automatic annotation (unreviewed entries).

Sub-pathway: L-seryl-tRNA(Sec) from L-serine and tRNA(Sec)
Step 1 of 1: serine--tRNA ligase (EC 6.1.1.11). Genes: serS (GB864_06000, A0A6I4NY64)
  tRNA(Ser) + L-serine + ATP = L-seryl-tRNA(Ser) + AMP + diphosphate + H(+) [RHEA:12292]
  tRNA(Sec) + L-serine + ATP = L-seryl-tRNA(Sec) + AMP + diphosphate + H(+) [RHEA:42580]

Pathway: selenocysteinyl-tRNA(Sec) biosynthesis (aminoacyl-trna biosynthesis) in Agromyces seonyuensis.
